MapMan bin: RNA processing > organelle machinery > pre-mRNA splicing > mitochondrial RNA splicing > group-II intron splicing > RNA helicase (PMH)
Species: Triticum dicoccoides
Database: MapMan bin assignment (PLAZA 5.0)
Identifier: 16.11.4.2.1.4
Parent bin: RNA processing > organelle machinery > pre-mRNA splicing > mitochondrial RNA splicing > group-II intron splicing

Genes assigned to this bin (3):
- TRIDC5AG007270
- TRIDC5BG008720
- TRIDC2BG039500
